Galactose metabolism in Billgrantia pellis

Class: Carbohydrate metabolism. Proteins placed by automatic annotation (unreviewed entries).

Member: UDP-glucose 4-epimerase (EC 5.1.3.2). Genes: galE (F0A17_02920, A0A7V7KHT0)
  UDP-alpha-D-glucose = UDP-alpha-D-galactose [RHEA:22168]
